# Non-homologous end-joining - Burkholderia stagnalis
KEGG pathway bstg03450
Organism: Burkholderia stagnalis (Prokaryotes > Bacteria > Betaproteobacteria > Burkholderia)
Derived from the reference map by orthology, which does not show that the pathway is active here.
Class: Genetic Information Processing > Replication and repair

Nonhomologous end joining (NHEJ) eliminates DNA double-strand breaks (DSBs) by direct ligation. NHEJ involves binding of the KU heterodimer to double-stranded DNA ends, recruitment of DNA-PKcs (MRX complex in yeast), processing of ends, and recruitment of the DNA ligase IV (LIG4)-XRCC4 complex, which brings about ligation. A recent study shows that bacteria accomplish NHEJ using just two proteins (Ku and DNA ligase), whereas eukaryotes require many factors. NHEJ repairs DSBs at all stages of the cell cycle, bringing about the ligation of two DNA DSBs without the need for sequence homology, and so is error-prone.

Genes:
- WT74_19355: DNA-binding protein [K10979]
- WT74_19350: DNA ligase [K01971; EC 6.5.1.1]
